# Steroid degradation - Acinetobacter vivianii
KEGG pathway aviv00984
Organism: Acinetobacter vivianii (Prokaryotes > Bacteria > other Gammaproteobacteria > Acinetobacter)
Derived from the reference map by orthology, which does not show that the pathway is active here.
Class: Metabolism > Xenobiotics biodegradation and metabolism

Reactions:
* 3-[(3aS,4S,5R,7aS)-5-Hydroxy-7a-methyl-1-oxooctahydro-1H-inden-4-yl]-3-oxopropanoyl-CoA => Acetyl-CoA + (3aS,4S,5R,7aS)-5-Hydroxy-7a-methyl-1-oxooctahydro-1H-indene-4-carboxyl-CoA. 3-[(3aS,4S,5R,7aS)-5-Hydroxy-7a-methyl-1-oxooctahydro-1H-inden-4-yl]-3-oxopropanoyl-CoA + CoA <=> (3aS,4S,5R,7aS)-5-Hydroxy-7a-methyl-1-oxooctahydro-1H-indene-4-carboxyl-CoA + Acetyl-CoA (R13479, EC 2.3.1.16). Catalysed by acetyl-CoA acyltransferase: fadA (LF296_16885).
* 9-Carboxy-6-methyl-3,7-dioxononanoyl-CoA => Acetyl-CoA + 7-Carboxy-4-methyl-5-oxoheptanoyl-CoA. 9-Carboxy-6-methyl-3,7-dioxononanoyl-CoA + CoA <=> 7-Carboxy-4-methyl-5-oxoheptanoyl-CoA + Acetyl-CoA (R13483, EC 2.3.1.16). Catalysed by acetyl-CoA acyltransferase: fadA.
* (25R)-3-Oxocholest-4-en-26-oyl-CoA <=> (25S)-3-Oxocholest-4-en-26-oyl-CoA (R13462, EC 5.1.99.4). Catalysed by alpha-methylacyl-CoA racemase: LF296_15215.
* 3,24-Dioxocholest-4-en-26-oyl-CoA => Propanoyl-CoA + 3-Oxochol-4-en-24-oyl-CoA. 3,24-Dioxocholest-4-en-26-oyl-CoA + CoA <=> 3-Oxochol-4-en-24-oyl-CoA + Propanoyl-CoA (R13467, EC 2.3.1.16). Catalysed by acetyl-CoA acyltransferase: fadA.
* 3,22-Dioxochol-4-en-24-oyl-CoA => Acetyl-CoA + 3-Oxopregnene-20-carboxyl-CoA. 3,22-Dioxochol-4-en-24-oyl-CoA + CoA <=> 3-Oxopregnene-20-carboxyl-CoA + Acetyl-CoA (R13471, EC 2.3.1.16). Catalysed by acetyl-CoA acyltransferase: fadA.
